One subsystem of EMBL GEMs Clostridium acidisoli DSM 12555, a genome-scale metabolic model of Clostridium acidisoli DSM 12555: 4 reactions and 3 genes.
The model file names no subsystems; reactions are grouped by the subsystem or pathway that their identifiers have in BiGG, VMH, KEGG or MetaCyc, so a group may be only a fragment of its pathway.

reaction | equation | compartment | EC | gene rule | PMID
Acetoin dehydrogenase | Nicotinamide adenine dinucleotide + R Acetoin => H+ + Nicotinamide adenine dinucleotide - reduced + Diacetyl | cytosol | 1.1.1.303 | WP_084114344.1 | -
Butyrate kinase | ATP + Butyrate (n-C4:0) => ADP + Butanoyl phosphate | cytosol | 2.7.2.7 | WP_084116911.1 | -
Phosphate butyryltransferase | Butanoyl-CoA + Phosphate <=> Coenzyme A + Butanoyl phosphate | cytosol | 2.3.1.19 | WP_084116913.1 | -
HCO3 equilibration reaction | CO2 + H2O <=> H+ + Bicarbonate | cytosol | 4.2.1.1 | none (spontaneous) | -

Genes: WP_084114344.1, WP_084116911.1, WP_084116913.1

Subsystem: Butanoate metabolism